One subsystem of EMBL GEMs Methylomicrobium agile ATCC 35068, a genome-scale metabolic model of Methylomicrobium agile ATCC 35068: 4 reactions and 4 genes.
The model file names no subsystems; reactions are grouped by the subsystem or pathway that their identifiers have in BiGG, VMH, KEGG or MetaCyc, so a group may be only a fragment of its pathway.

1. Lacaldehyde reductase (R-propane-1,2-diol forming), EC 1.1.1.77
   H+ + D-Lactaldehyde + NADH <=> (R)-Propane-1,2-diol + NAD+  (cytosol)
   Genes: WP_031431693.1

2. Methylglyoxal synthase, EC 4.2.3.3
   Dihydroxyacetone phosphate => Methylglyoxal + Phosphate  (cytosol)
   Genes: none (spontaneous)

3. Lactoylglutathione lyase, EC 4.4.1.5
   Reduced glutathione + Methylglyoxal => (R)-S-Lactoylglutathione  (cytosol)
   Genes: WP_005370391.1 or WP_031431675.1

4. Hydroxyacylglutathione hydrolase, EC 3.1.2.6
   H2O + (R)-S-Lactoylglutathione => Reduced glutathione + H+ + D-Lactate  (cytosol)
   Genes: WP_031431503.1

Genes: WP_031431503.1, WP_031431693.1, WP_005370391.1, WP_031431675.1

Subsystem: Methylglyoxal Metabolism